A KEGG organism pathway
Organism: Caenorhabditis briggsae (nematode) (Eukaryotes > Animals > other Ecdysozoa > Nematodes)
Genes are placed on KEGG's reference pathway by orthology. The organism may not use every step.

## Genes
* Cbr-let-2 (CBG_16372): Protein CBR-LET-2 [K06237]
* Cbr-fbl-1 (CBG_20030): Protein CBR-FBL-1 [K17307]
* Cbr-nid-1 (CBG_09505): Protein CBR-NID-1 [K06826]
* Cbr-sdn-1 (CBG_04505): Protein CBR-SDN-1 [K16336]
* Cbr-agr-1 (CBG_11147): Protein CBR-AGR-1 [K06254]
* Cbr-lam-3 (CBG_24338): Protein CBR-LAM-3 [K05637]
* Cbr-pat-3 (CBG_03601): Protein CBR-PAT-3 [K05719]
* CBG_25184: Protein CBG25184 [K06271]
* Cbr-deb-1 (CBG_05763): Protein CBR-DEB-1, isoform a [K05700]
* CBG_02161: Protein CBG02161 [K05692]
* CBG_02162: Protein CBG02162 [K05692]
* CBG_02165: Protein CBG02165 [K05692]
* CBG_02167: Protein CBG02167 [K05692]
* CBG_02169: Protein CBG02169 [K05692]
* CBG_14574: Protein CBG14574 [K05692]
* Cbr-act-5 (CBG_18256): Protein CBR-ACT-5 [K05692]
* CBG_23090: Protein CBG23090 [K05692]
* Cbr-act-2 (CBG_23091): Protein CBR-ACT-2 [K05692]
* CBG_24444: Protein CBG24444 [K05692]
* CBG_24445: Protein CBG24445 [K05692]
* CBG_29119: Protein CBG29119 [K05692]
* Cbr-dgn-1 (CBG_17551): Protein CBR-DGN-1 [K06265]
* Cbr-sgca-1 (CBG_10894): Protein CBR-SGCA-1 [K12565]
* Cbr-sgcb-1 (CBG_07051): Protein CBR-SGCB-1 [K12566]
* Cbr-sgn-1 (CBG_03169): Protein CBR-SGN-1 [K12563]
* Cbr-stn-1 (CBG_24496): Protein CBR-STN-1 [K24064]
* CBG_01656: Protein CBG01656 [K01539; EC 7.2.2.13]
* Cbr-catp-1 (CBG_08751): Protein CBR-CATP-1 [K01539; EC 7.2.2.13]
* Cbr-eat-6 (CBG_09434): Protein CBR-EAT-6 [K01539; EC 7.2.2.13]
* Cbr-nkb-1 (CBG_03745): Protein CBR-NKB-1 [K01540]
* Cbr-nkb-3 (CBG_07375): Protein CBR-NKB-3 [K01540]
* Cbr-spc-1 (CBG_14139): Protein CBR-SPC-1 [K06114]
* Cbr-unc-70 (CBG_19038): Protein CBR-UNC-70 [K06115]
* Cbr-sma-1 (CBG_23326): Protein CBR-SMA-1 [K06115]
* Cbr-mlp-1 (CBG_09030): Protein CBR-MLP-1 [K09377]
* Cbr-myo-2 (CBG_00120): Protein CBR-MYO-2 [K17751]
* Cbr-myo-5 (CBG_11357): Protein CBR-MYO-5 [K17751]
* Cbr-unc-54 (CBG_19730): Protein CBR-UNC-54 [K17751]
* Cbr-let-75 (CBG_21911): Protein CBR-LET-75 [K17751]
* Cbr-myo-3 (CBG_23416): Protein CBR-MYO-3 [K17751]
* Cbr-nmy-1 (CBG_02025): Protein CBR-NMY-1 [K10352]
* Cbr-nmy-2 (CBG_08250): Protein CBR-NMY-2 [K10352]
* CBG_14851: Protein CBG14851 [K10352]
* CBG_14543: Protein CBG14543 [K12042]
* Cbr-mup-2 (CBG_05057): Protein CBR-MUP-2 [K12046]
* Cbr-tnt-2 (CBG_15399): Protein CBR-TNT-2 [K12046]
* Cbr-lev-11 (CBG_19793): Protein CBR-LEV-11, isoform a [K10373]
* Cbr-cap-1 (CBG_05812): Protein CBR-CAP-1 [K10364]
* Cbr-cap-2 (CBG_03000): Protein CBR-CAP-2 [K10365]
* Cbr-unc-94 (CBG_03923): Protein CBR-UNC-94 [K10370]
* Cbr-frl-1 (CBG_15650): Protein CBR-FRL-1 [K23957]
* Cbr-daam-1 (CBG_06440): Protein CBR-DAAM-1 [K04512]
* Cbr-cyk-1 (CBG_16504): Protein CBR-CYK-1 [K05741]
* Cbr-enol-1 (CBG_03214): Protein CBR-ENOL-1 [K01689; EC 4.2.1.11]
* CBG_09456: Protein CBG09456 [K09255]
* CBG_02349: Protein CBG02349 [K01490; EC 3.5.4.6]
* Cbr-lmn-1 (CBG_12363): Protein CBR-LMN-1 [K07611]

The pathway described above: Cytoskeleton in muscle cells - Caenorhabditis briggsae (nematode)
KEGG pathway cbr04820
Class: Cellular Processes > Cell motility
